Pentose and glucuronate interconversion in Panacibacter ginsenosidivorans

Class: Carbohydrate metabolism. Proteins placed by automatic annotation (unreviewed entries).

Member: glucuronate isomerase (EC 5.3.1.12). Genes: uxaC (FRZ67_00315, A0A5B8V3S0)
  D-glucuronate = D-fructuronate [RHEA:13049]
  aldehydo-D-galacturonate = keto-D-tagaturonate [RHEA:27702]
Member: mannonate dehydratase (EC 4.2.1.8). Genes: uxuA (FRZ67_09560, A0A5B8VGP7)
  D-mannonate = 2-dehydro-3-deoxy-D-gluconate + H2O [RHEA:20097]
